A KEGG organism pathway
Organism: Actinotignum urinale (Prokaryotes > Bacteria > Actinomycetota > Actinotignum)
Genes are placed on KEGG's reference pathway by orthology. The organism may not use every step.
Only part of this genome's gene assignments is listed here.

Reaction sequence 1 (genes listed for only part of it)
1. GTP => Formamidopyrimidine nucleoside triphosphate. GTP + H2O <=> Formamidopyrimidine nucleoside triphosphate (R00428, EC 3.5.4.16). Catalysed by GTP cyclohydrolase IA: folE (CJ184_001970).
2. Formamidopyrimidine nucleoside triphosphate => 2,5-Diaminopyrimidine nucleoside triphosphate. Formamidopyrimidine nucleoside triphosphate + H2O <=> 2,5-Diaminopyrimidine nucleoside triphosphate + Formate (R05046, EC 3.5.4.16). Catalysed by GTP cyclohydrolase IA: folE.
3. 2,5-Diaminopyrimidine nucleoside triphosphate <=> 2,5-Diamino-6-(5'-triphosphoryl-3',4'-trihydroxy-2'-oxopentyl)-amino-4-oxopyrimidine (R05048, EC 3.5.4.16). Catalysed by GTP cyclohydrolase IA: folE.
4. 2,5-Diamino-6-(5'-triphosphoryl-3',4'-trihydroxy-2'-oxopentyl)-amino-4-oxopyrimidine => 7,8-Dihydroneopterin 3'-triphosphate. 7,8-Dihydroneopterin 3'-triphosphate + H2O <=> 2,5-Diamino-6-(5'-triphosphoryl-3',4'-trihydroxy-2'-oxopentyl)-amino-4-oxopyrimidine (R04639, EC 3.5.4.16). Catalysed by GTP cyclohydrolase IA: folE.
5. 7,8-Dihydroneopterin 3'-triphosphate => Dihydroneopterin phosphate. Reaction R04638.
6. Dihydroneopterin phosphate => 7,8-Dihydroneopterin. Reaction R04621.
7. 7,8-Dihydroneopterin => 6-(Hydroxymethyl)-7,8-dihydropterin. 7,8-Dihydroneopterin <=> Glycolaldehyde + 6-(Hydroxymethyl)-7,8-dihydropterin (R03504, EC 4.1.2.25). Catalysed by dihydroneopterin aldolase / 2-amino-4-hydroxy-6-hydroxymethyldihydropteridine diphosphokinase: folK (CJ184_001960).
8. 6-(Hydroxymethyl)-7,8-dihydropterin => 6-Hydroxymethyl-7,8-dihydropterin diphosphate. ATP + 6-(Hydroxymethyl)-7,8-dihydropterin <=> AMP + 6-Hydroxymethyl-7,8-dihydropterin diphosphate (R03503, EC 2.7.6.3). Catalysed by dihydroneopterin aldolase / 2-amino-4-hydroxy-6-hydroxymethyldihydropteridine diphosphokinase: folK.
9. From the product of step 7: 6-(Hydroxymethyl)-7,8-dihydropterin => Dihydropteroate. 6-(Hydroxymethyl)-7,8-dihydropterin + 4-Aminobenzoate <=> Dihydropteroate + H2O (R03066, EC 2.5.1.15). Catalysed by dihydropteroate synthase: folP (CJ184_001965).
10. From the product of step 8: 6-Hydroxymethyl-7,8-dihydropterin diphosphate => Dihydropteroate. 6-Hydroxymethyl-7,8-dihydropterin diphosphate + 4-Aminobenzoate <=> Diphosphate + Dihydropteroate (R03067, EC 2.5.1.15). Catalysed by dihydropteroate synthase: folP.
11. Dihydropteroate => Dihydrofolate. ATP + Dihydropteroate + L-Glutamate <=> ADP + Orthophosphate + Dihydrofolate (R02237, EC 6.3.2.12, 6.3.2.17). Catalysed by dihydrofolate synthase / folylpolyglutamate synthase: CJ184_000980.
12. Dihydrofolate <=> Tetrahydrofolate. Tetrahydrofolate + NAD+ <=> Dihydrofolate + NADH + H+ (R00936, EC 1.5.1.3). Catalysed by dihydrofolate reductase: CJ184_001490. Alternatively: Tetrahydrofolate + NADP+ <=> Dihydrofolate + NADPH + H+ (R00939, EC 1.5.1.3). Catalysed by dihydrofolate reductase: CJ184_001490.

Further reactions
  Adenylated molybdopterin => Molybdoenzyme molybdenum cofactor. Adenylated molybdopterin + Molybdate <=> Molybdoenzyme molybdenum cofactor + AMP + H2O (R09735, EC 2.10.1.1). Catalysed by molybdopterin molybdotransferase: CJ184_004085.
  Dihydrofolate <=> Folate. Dihydrofolate + NAD+ <=> Folate + NADH + H+ (R02235, EC 1.5.1.3). Catalysed by dihydrofolate reductase: CJ184_001490.
  Folate => Tetrahydrofolate. Tetrahydrofolate + 2 NAD+ <=> Folate + 2 NADH + 2 H+ (R00937, EC 1.5.1.3). Catalysed by dihydrofolate reductase: CJ184_001490.
  Tetrahydrofolate <=> THF-L-glutamate. ATP + Tetrahydrofolate + L-Glutamate <=> ADP + Orthophosphate + THF-L-glutamate (R00942, EC 6.3.2.17). Catalysed by dihydrofolate synthase / folylpolyglutamate synthase: CJ184_000980.
  Folate => Tetrahydrofolate. Tetrahydrofolate + 2 NADP+ <=> Folate + 2 NADPH + 2 H+ (R00940, EC 1.5.1.3). Catalysed by dihydrofolate reductase: CJ184_001490.
  Dihydrofolate <=> Folate. Dihydrofolate + NADP+ <=> Folate + NADPH + H+ (R02236, EC 1.5.1.3). Catalysed by dihydrofolate reductase: CJ184_001490.
  7,8-Dihydrobiopterin => Tetrahydrobiopterin. Tetrahydrobiopterin + NADP+ <=> 7,8-Dihydrobiopterin + NADPH + H+ (R11765, EC 1.5.1.3). Catalysed by dihydrofolate reductase: CJ184_001490.
  THF-polyglutamate <=> THF-polyglutamate. ATP + THF-polyglutamate(n) + L-Glutamate <=> ADP + Orthophosphate + THF-polyglutamate(n+1) (R04241, EC 6.3.2.17). Catalysed by dihydrofolate synthase / folylpolyglutamate synthase: CJ184_000980.

This pathway is Folate biosynthesis - Actinotignum urinale.
KEGG pathway auu00790
Class: Metabolism > Metabolism of cofactors and vitamins
